Urea cycle in Eurypyga helias

Class: Nitrogen metabolism. Proteins placed by automatic annotation (unreviewed entries).

Sub-pathway: (N(omega)-L-arginino)succinate from L-aspartate and L-citrulline
Step 1 of 1: argininosuccinate synthase (EC 6.3.4.5). Genes: N326_09940 (A0A093J026)
  L-citrulline + L-aspartate + ATP = 2-(N(omega)-L-arginino)succinate + AMP + diphosphate + H(+) [RHEA:10932]

Not placed at a step:
Other members. Genes: N326_05773 (A0A093J5F0)
